Target: DOK3
Organism: Homo sapiens
Evidence: text mining, prediction, high-throughput screens or automatic expansion of pathway diagrams; not curated as such by hand
Identifier: Q7L591
Protein name: Docking protein 3

Text-mined or predicted regulation:
- Transcription factors without a cited paper, each regulates transcription of DOK3: CTCF, EGR1, FOXP1, MITF, VDR [PAZAR, DoRothEA confidence D]; EBF1 [ENCODE-proximal]; EP300 [ENCODE-distal]